A KEGG organism pathway
Organism: Lautropia mirabilis (Prokaryotes > Bacteria > Betaproteobacteria > Lautropia)
Projected from a reference pathway through KEGG orthologs, so not all of it need apply to this organism.
Only part of this genome's gene assignments is listed here.

[Reactions]
  Anthraniloyl-CoA => 2-Methylquinolin-4-ol. Anthraniloyl-CoA + 2 Malonyl-CoA <=> 2-Methylquinolin-4-ol + 3 CO2 + 3 CoA (R12049, EC 2.3.1.-). Catalysed by acyl carrier protein: acpP_2 (NCTC12852_01973).

This pathway is Biosynthesis of various antibiotics - Lautropia mirabilis.
KEGG pathway lmir00998
Class: Metabolism > Biosynthesis of other secondary metabolites
